Viral life cycle - HIV-1 - Cheilinus undulatus (humphead wrasse)
KEGG pathway cud03250
Organism: Cheilinus undulatus (humphead wrasse) (Eukaryotes > Animals > Fishes > other Teleostei)
The steps and any description are KEGG's general ones. This genome's genes are matched to them by orthology.
Class: Genetic Information Processing > Information processing in viruses

Interactions and regulation (reference wiring, genes placed by orthology):
Key: -> activation, -| inhibition, => induced expression, =| repressed expression, --- binding, -+- dissociation, ..> indirect effect, -/- lost interaction, ... state change.
hgs --- tsg101a
121509913 [PPIA] group (121509913 [PPIA], 121524924 [PPIA], 121524925 [PPIA], 121524926 [PPIA], 121525165 [PPIA], 121525477 [PPIA], 121525478 [PPIA], 121525479 [PPIA], 121525480 [PPIA], 121525483 [PPIA]) --- tnpo3
tnpo3 --- cpsf6/121513925 [CPSF6_7]
cpsf6/121513925 [CPSF6_7] --- tnpo3
tnpo3 --- 121509913 [PPIA] group
ran --- xpo1a/xpo1b
aff4 --- cdk9; ccnt2b/ccnt1/ccnt2a; mllt3/mllt1a
cdk9 phosphorylates nelfa/nelfb/nelfcd and supt4h1/supt5h

Genes:
furina (121510938): furin (paired basic amino acid cleaving enzyme) a [K01349; EC 3.4.21.75]
furinb (121514668): furin (paired basic amino acid cleaving enzyme) b [K01349; EC 3.4.21.75]
cdk9 (121524697): cyclin-dependent kinase 9 [K02211; EC 2.7.11.22, 2.7.11.23]
121509913: peptidyl-prolyl cis-trans isomerase-like [K03767; EC 5.2.1.8]
121524924: peptidyl-prolyl cis-trans isomerase-like isoform X1 [K03767; EC 5.2.1.8]
121524925: peptidyl-prolyl cis-trans isomerase-like [K03767; EC 5.2.1.8]
121524926: peptidyl-prolyl cis-trans isomerase-like [K03767; EC 5.2.1.8]
121525165: peptidyl-prolyl cis-trans isomerase-like [K03767; EC 5.2.1.8]
121525477: peptidyl-prolyl cis-trans isomerase-like isoform X1 [K03767; EC 5.2.1.8]
121525478: peptidyl-prolyl cis-trans isomerase-like isoform X1 [K03767; EC 5.2.1.8]
121525479: peptidyl-prolyl cis-trans isomerase-like [K03767; EC 5.2.1.8]
121525480: peptidyl-prolyl cis-trans isomerase-like [K03767; EC 5.2.1.8]
121525483: peptidyl-prolyl cis-trans isomerase-like [K03767; EC 5.2.1.8]
121514058: CX3C chemokine receptor 1-like [K04180]
cxcr4b (121506598): C-X-C chemokine receptor type 4b [K04189]
cxcr4a (121520294): C-X-C chemokine receptor type 4a [K04189]
crebbpb (121503591): CREB binding protein b isoform X1 [K04498; EC 2.3.1.48]
ep300b (121503664): histone acetyltransferase p300 isoform X1 [K04498; EC 2.3.1.48]
crebbpa (121507893): CREB-binding protein isoform X1 [K04498; EC 2.3.1.48]
ep300a (121528745): histone acetyltransferase p300 isoform X1 [K04498; EC 2.3.1.48]
kat2a (121503570): histone acetyltransferase KAT2A [K06062; EC 2.3.1.48]
kat2b (121524021): histone acetyltransferase KAT2B [K06062; EC 2.3.1.48]
cd4-1 (121513840): T-cell surface glycoprotein CD4 [K06454]
ran (121515897): GTP-binding nuclear protein Ran [K07936]
pin1 (121507978): peptidyl-prolyl cis-trans isomerase NIMA-interacting 1 [K09578; EC 5.2.1.8]
map1sa (121512098): microtubule-associated protein 1 [K10429]
map1ab (121514906): microtubule-associated protein 1 [K10429]
map1b (121524655): microtubule-associated protein 1 [K10429]
121526569: microtubule-associated protein 1 [K10429]
smarcb1a (121509861): SWI/SNF-related matrix-associated actin-dependent regulator of chromatin subfamily B member 1-A [K11648]
121525393: SWI/SNF-related matrix-associated actin-dependent regulator of chromatin subfamily B member 1-like [K11648]
ranbp2 (121522784): E3 SUMO-protein ligase RanBP2 [K12172; EC 2.3.2.-]
hgs (121529302): hepatocyte growth factor-regulated tyrosine kinase substrate [K12182]
tsg101a (121514427): ESCRT-I complex subunit TSG101 [K12183]
121503605: charged multivesicular body protein 6 [K12195]
chmp6b (121528374): charged multivesicular body protein 6 [K12195]
121511751: vacuolar protein-sorting-associated protein 4 [K12196]
vps4a (121514927): vacuolar protein-sorting-associated protein 4 [K12196]
vps4b (121520426): vacuolar protein-sorting-associated protein 4 [K12196]
pdcd6ip (121523972): programmed cell death 6-interacting protein [K12200]
xpo1a (121508731): exportin-1 [K14290]
xpo1b (121511029): exportin-1 isoform X1 [K14290]
nup153 (121523670): nuclear pore complex protein Nup153 [K14296]
cpsf6 (121505206): cleavage and polyadenylation specificity factor subunit 6/7 [K14398]
121513925: cleavage and polyadenylation specificity factor subunit 6/7 [K14398]
121506710: interferon-induced GTP-binding protein Mx-like isoform X1 [K14754]
121506839: interferon-induced GTP-binding protein Mx-like [K14754]
supt4h1 (121519033): transcription elongation factor SPT4 [K15171]
supt5h (121518900): transcription elongation factor SPT5 [K15172]
nelfa (121504126): negative elongation factor A [K15179]
nelfb (121510264): negative elongation factor B [K15180]
nelfcd (121506977): negative elongation factor C/D [K15181]
aff4 (121518496): AF4/FMR2 family member 4 [K15185]
mllt3 (121504857): protein AF-9 isoform X1 [K15187]
mllt1a (121512386): protein ENL isoform X1 [K15187]
ccnt2b (121506104): cyclin T [K15188]
ccnt1 (121517155): cyclin T [K15188]
ccnt2a (121522389): cyclin T [K15188]
tnpo3 (121505681): transportin-3 [K15436]
121505519: protein bicaudal D [K18739]
bicd2b (121506831): protein bicaudal D [K18739]
bicd1a (121514594): protein bicaudal D [K18739]
121517226: protein bicaudal D [K18739]
zgc:162200 (121517394): protein bicaudal D [K18739]
samhd1a (121517421): deoxynucleoside triphosphate triphosphohydrolase SAMHD1 [K22544; EC 3.1.5.-]
121517561: deoxynucleoside triphosphate triphosphohydrolase SAMHD1 [K22544; EC 3.1.5.-]
psip1a (121507910): PC4 and SFRS1-interacting protein [K25057]
serinc5 (121509511): serine incorporator 5 [K25655]
serinc3 (121506992): serine incorporator 3 [K25661]
fez1 (121518933): fasciculation and elongation protein zeta-1 [K25663]
mdfic (121505398): MyoD family inhibitor domain-containing protein [K27688]
